# Nucleotide excision repair - Candidatus Liberibacter americanus
KEGG pathway lar03420
Organism: Candidatus Liberibacter americanus (Prokaryotes > Bacteria > Alphaproteobacteria > Liberibacter)
Genes are placed on KEGG's reference pathway by orthology. The organism may not use every step.
Class: Genetic Information Processing > Replication and repair

[Genes]
mfd (lam_611): Transcription-repair coupling factor - superfamily II helicase [K03723; EC 5.6.2.4]
uvrA (lam_422): Excinuclease ATPase subunit [K03701]
uvrB (lam_853): Excinuclease ABC subunit B [K03702]
uvrC (lam_1019): Nuclease subunit of the excinuclease complex [K03703]
uvrD (lam_850): ATP-dependent DNA helicase UvrD/PcrA [K03657; EC 5.6.2.4]
lig (lam_790): NAD-dependent DNA ligase [K01972; EC 6.5.1.2]
